Chloroalkane and chloroalkene degradation in Chryseobacterium manosquense
Subsystem of 2754694.3 (emmamglass/ProbioticsAndWomensHealth), a genome-scale metabolic model of Chryseobacterium manosquense. It holds 4 reactions and 5 genes.
The model file names no subsystems; reactions are grouped by the subsystem or pathway that their identifiers have in BiGG, VMH, KEGG or MetaCyc, so a group may be only a fragment of its pathway.
Identifiers like nic:DSQ20_07550 are KEGG genes, often of other species, which seem to stand in for this genome's matching genes.

1. cis-3-Chloro-2-propene-1-ol:NAD+ oxidoreductase, EC 1.1.1.1
   cis-3-Chloro-2-propene-1-ol + NAD ⇌ cis-3-Chloroallyl aldehyde + NADH + H+  (cytosol)
   Genes: nic:DSQ20_07550 or bxe:Bxe_C1266

2. rxn06890, EC 1.2.1.3
   H2O + cis-3-Chloroallyl aldehyde → cis-3-Chloroacrylic acid + 3 H+  (cytosol)
   Genes: fba:FIC_00788 or fba:FIC_01042

3. Chloroacetaldehyde:NAD+ oxidoreductase, EC 1.2.1.-, 1.2.1.3
   2-Chloroethanal + H2O + NAD ⇌ Chloroacetic acid + NADH + 2 H+  (cytosol)
   Genes: fba:FIC_00788 or fba:FIC_01042

4. Reduced Ferredoxin:Acetylene Oxidoreductase (Atp-Hydrolysing), EC 1.18.6.1
   Ethyne + H2O + ATP + H+ + Reducedferredoxin ⇌ Ethylene + ADP + Phosphate + Oxidizedferredoxin  (cytosol)
   Genes: carg:RSJ17_18420